# Protein modification > phosphorylation > TKL protein kinase superfamily > MLK protein kinase families > protein kinase (MLK-I)

Organism: Olea europaea
Source: MapMan bin assignment (PLAZA 5.0)

Genes assigned to this bin (5):
Oeu008681.1, Oeu008682.1, Oeu008683.1, Oeu017336.1, Oeu046821.1

Identifier: 18.4.1.31.1
Parent bin: Protein modification > phosphorylation > TKL protein kinase superfamily > MLK protein kinase families
